IMP biosynthesis via salvage pathway in Macrococcus hajekii

Class: Purine metabolism. Proteins placed by automatic annotation (unreviewed entries).

Sub-pathway: IMP from hypoxanthine
Step 1 of 1: hypoxanthine phosphoribosyltransferase (EC 2.4.2.8). Genes: hpt (ERX37_10840, A0A4R6BHM3)
  GMP + diphosphate = guanine + 5-phospho-alpha-D-ribose 1-diphosphate [RHEA:25424]
  IMP + diphosphate = hypoxanthine + 5-phospho-alpha-D-ribose 1-diphosphate [RHEA:17973]
